Organism: Nocardioides immobilis. Proteins placed by automatic annotation (unreviewed entries).

Sub-pathway: AMP from IMP
Step 1 of 2: adenylosuccinate synthase (EC 6.3.4.4). Genes: purA (D0Z08_09970, A0A417Y475)
  IMP + L-aspartate + GTP = N(6)-(1,2-dicarboxyethyl)-AMP + GDP + phosphate + 2 H(+) [RHEA:15753]
Step 2 of 2: adenylosuccinate lyase (EC 4.3.2.2). Genes: D0Z08_09995 (A0A417Y455)
  N(6)-(1,2-dicarboxyethyl)-AMP = fumarate + AMP [RHEA:16853]
  (2S)-2-[5-amino-1-(5-phospho-beta-D-ribosyl)imidazole-4-carboxamido]succinate = 5-amino-1-(5-phospho-beta-D-ribosyl)imidazole-4-carboxamide + fumarate [RHEA:23920]

Pathway: AMP biosynthesis via de novo pathway (purine metabolism) in Nocardioides immobilis.
